# Protein biosynthesis > ribosome biogenesis > small ribosomal subunit (SSU) > SSU proteome > component RPS9

Organism: Lotus japonicus
Source: MapMan bin assignment (PLAZA 5.0)

Genes assigned to this bin (2):
- Lj1g0028039
- Lj4g0011848

Identifier: 17.1.3.1.10
Parent bin: Protein biosynthesis > ribosome biogenesis > small ribosomal subunit (SSU) > SSU proteome
